Pathway: Butanoate metabolism - Yersinia rochesterensis
KEGG pathway ykr00650
Organism: Yersinia rochesterensis (Prokaryotes > Bacteria > Enterobacteria > Yersinia)
The steps and any description are KEGG's general ones. This genome's genes are matched to them by orthology.
Class: Metabolism > Carbohydrate metabolism

[GABA (gamma-Aminobutyrate) shunt (module M00027, partly present)]
1. L-Glutamate => 4-Aminobutanoate. L-Glutamate <=> 4-Aminobutanoate + CO2 (R00261, EC 4.1.1.15). Catalysed by glutamate decarboxylase: CH54_3092.
2. 4-Aminobutanoate <=> Succinate semialdehyde. Reaction R01648 or R10178. No gene is listed for this step.
3. Succinate semialdehyde => Succinate. Succinate semialdehyde + NAD+ + H2O <=> Succinate + NADH + H+ (R00713, EC 1.2.1.16). Catalysed by succinate-semialdehyde dehydrogenase / glutarate-semialdehyde dehydrogenase: CH54_2982. Alternatively: Succinate semialdehyde + NADP+ + H2O <=> Succinate + NADPH + H+ (R00714, EC 1.2.1.16, 1.2.1.79). Catalysed by succinate-semialdehyde dehydrogenase / glutarate-semialdehyde dehydrogenase: CH54_2982.

[Further reactions]
- Succinate <=> Fumarate. Quinone + Succinate <=> Hydroquinone + Fumarate (R02164, EC 1.3.5.1). Catalysed by succinate dehydrogenase flavoprotein subunit: sdhA (CH54_1149); succinate dehydrogenase iron-sulfur subunit: CH54_1148; succinate dehydrogenase cytochrome b subunit: sdhC (CH54_1151); succinate dehydrogenase membrane anchor subunit: sdhD (CH54_1150); succinate dehydrogenase flavoprotein subunit: frdA (CH54_2053); succinate dehydrogenase iron-sulfur subunit: CH54_2054; succinate dehydrogenase subunit C: CH54_2055; succinate dehydrogenase subunit D: CH54_2056.
- Pyruvate => Acetyl-CoA. Acetyl-CoA + Formate <=> CoA + Pyruvate (R00212, EC 2.3.1.54). Catalysed by formate C-acetyltransferase: pflB (CH54_4087).
- Pyruvate => (S)-2-Acetolactate. (S)-2-Acetolactate + CO2 <=> 2 Pyruvate (R00226, EC 2.2.1.6). Catalysed by acetolactate synthase I/II/III large subunit: ilvB (CH54_392), ilvB (CH54_2727), ilvB (CH54_1792); acetolactate synthase I/III small subunit: CH54_391, ilvN (CH54_1791); acetolactate synthase II small subunit: CH54_2728.
- Pyruvate => Acetyl-CoA. 2 Reduced ferredoxin + Acetyl-CoA + CO2 + 2 H+ <=> 2 Oxidized ferredoxin + Pyruvate + CoA (R01196, EC 1.2.7.1). Catalysed by pyruvate-ferredoxin/flavodoxin oxidoreductase: nifJ (CH54_356).
- Butanal => Butanoyl-CoA. Butanal + CoA + NAD+ <=> Butanoyl-CoA + NADH + H+ (R01172, EC 1.2.1.10). Catalysed by acetaldehyde dehydrogenase / alcohol dehydrogenase: CH54_551.
- Crotonoyl-CoA => Butanoyl-CoA. Butanoyl-CoA + NAD+ <=> Crotonoyl-CoA + NADH + H+ (R01171, EC 1.3.1.44). Catalysed by enoyl-[acyl-carrier protein] reductase / trans-2-enoyl-CoA reductase (NAD+): CH54_2502.
- Crotonoyl-CoA <=> (S)-3-Hydroxybutanoyl-CoA. (S)-3-Hydroxybutanoyl-CoA <=> Crotonoyl-CoA + H2O (R03026, EC 4.2.1.17). Catalysed by 3-hydroxyacyl-CoA dehydrogenase / enoyl-CoA hydratase / 3-hydroxybutyryl-CoA epimerase: fadJ (CH54_3859); 3-hydroxyacyl-CoA dehydrogenase / enoyl-CoA hydratase / 3-hydroxybutyryl-CoA epimerase / enoyl-CoA isomerase: fadB (CH54_2852).
- (S)-3-Hydroxybutanoyl-CoA <=> Acetoacetyl-CoA. (S)-3-Hydroxybutanoyl-CoA + NAD+ <=> Acetoacetyl-CoA + NADH + H+ (R01975, EC 1.1.1.35). Catalysed by 3-hydroxyacyl-CoA dehydrogenase / enoyl-CoA hydratase / 3-hydroxybutyryl-CoA epimerase: fadJ; 3-hydroxyacyl-CoA dehydrogenase / enoyl-CoA hydratase / 3-hydroxybutyryl-CoA epimerase / enoyl-CoA isomerase: fadB.
- (S)-3-Hydroxybutanoyl-CoA <=> (R)-3-Hydroxybutanoyl-CoA (R03276, EC 5.1.2.3). Catalysed by 3-hydroxyacyl-CoA dehydrogenase / enoyl-CoA hydratase / 3-hydroxybutyryl-CoA epimerase: fadJ; 3-hydroxyacyl-CoA dehydrogenase / enoyl-CoA hydratase / 3-hydroxybutyryl-CoA epimerase / enoyl-CoA isomerase: fadB.

[Compounds on the reference map, across all species]
Pyruvate; Acetyl-CoA; L-Glutamate; 2-Oxoglutarate; Succinate; Succinyl-CoA; Fumarate; Methanol; Butanoyl-CoA; Acetoacetate; Acetone; Succinate semialdehyde; Butanoic acid; Acetoacetyl-CoA; 4-Aminobutanoate; (S)-3-Hydroxy-3-methylglutaryl-CoA; (R)-Malate; Diacetyl; (R)-Acetoin; Crotonoyl-CoA; 4-Hydroxybutanoic acid; (R)-3-Hydroxybutanoate; (S)-3-Hydroxybutanoyl-CoA; Maleic acid; Butanal; (S)-Acetoin; Propan-2-ol; Vinylacetyl-CoA; Glutaconyl-1-CoA; Butanoylphosphate; 2-Hydroxyglutarate; (R,R)-Butane-2,3-diol; (S,S)-Butane-2,3-diol; 2-Hydroxyglutaryl-CoA; (R)-3-Hydroxybutanoyl-CoA; (R)-3-((R)-3-Hydroxybutanoyloxy)butanoate; (S)-2-Acetolactate; 1-Butanol; Poly-beta-hydroxybutyrate; 3-Butynoate; 3-Butyn-1-al; 3-Butyn-1-ol; 4-Hydroxybutyryl-CoA; Methyl acetate; meso-2,3-Butanediol; Propane; Butane

[Related pathways]
- Glycolysis / Gluconeogenesis; Citrate cycle (TCA cycle); Alanine, aspartate and glutamate metabolism; Arginine and proline metabolism; Pyruvate metabolism; Vitamin B6 metabolism
